Organism: Limimaricola soesokkakensis. Proteins placed by automatic annotation (unreviewed entries).

Sub-pathway: sulfite from sulfate
Step 1 of 3: sulfate adenylyltransferase (EC 2.7.7.4); adenylyl-sulfate kinase (EC 2.7.1.25). Genes: cysC (CLV79_10994, A0A1X6ZQM7)
  sulfate + ATP + H(+) = adenosine 5'-phosphosulfate + diphosphate [RHEA:18133]
  adenosine 5'-phosphosulfate + ATP = 3'-phosphoadenylyl sulfate + ADP + H(+) [RHEA:24152]

Pathway: hydrogen sulfide biosynthesis (sulfur metabolism) in Limimaricola soesokkakensis.
